L-homocysteine biosynthesis in Leptonema illini DSM 21528

Class: Amino-acid biosynthesis. Proteins placed by automatic annotation (unreviewed entries).

Sub-pathway: L-homocysteine from S-adenosyl-L-homocysteine
Step 1 of 1: adenosylhomocysteinase (EC 3.13.2.1). Genes: ahcY (Lepil_4196, H2CLR3)
  S-adenosyl-L-homocysteine + H2O = L-homocysteine + adenosine [RHEA:21708]
